Thiamine biosynthesis in Phaeobacter gallaeciensis DSM 26640

Genome GCF_000511385.1 (Alphaproteobacteria); 6 of 11 orthologous groups present.

- ThiC, 4-amino-2-methyl-5-hydroxymethylpyrimidine (HMP) synthase ThiC (COG0422; EC 4.1.99.17): GAL_RS12610 (WP_024097958.1, 602 aa)
- ThiD, Hydroxymethylpyrimidine/phosphomethylpyrimidine kinase (COG0351; EC 2.7.1.49;EC 2.7.4.7): GAL_RS12640 (WP_024097964.1, 265 aa)
- ThiS, Sulfur carrier protein ThiS (COG2104): GAL_RS12620 (WP_024097960.1, 65 aa)
- ThiE, Thiamine monophosphate synthase (COG0352; EC 2.5.1.3): GAL_RS09230 (WP_024097317.1, 211 aa), GAL_RS12630 (WP_024097962.1, 197 aa)
- ThiG, Thiazole synthase ThiGH, ThiG subunit (COG2022; EC 2.8.1.10): GAL_RS12625 (WP_024097961.1, 255 aa)
- ThiN, Thiamine pyrophosphokinase (COG1564; EC 2.7.6.2): GAL_RS04940 (WP_024096480.1, 221 aa)
Not found in this genome: ThiI (COG0301), ThiH (COG1060), ThiL (COG0611), ThiM (COG2145), ThiR (COG1992)
